MapMan bin: Protein modification > phosphorylation > protein tyrosine phosphatase (PTP) superfamily > classical PTP phosphatase
Species: Aegilops tauschii
Database: MapMan bin assignment (PLAZA 5.0)
Identifier: 18.4.24.1
Parent bin: Protein modification > phosphorylation > protein tyrosine phosphatase (PTP) superfamily

Genes assigned to this bin (2):
- AET2Gv20439300
- AET4Gv20197800
